One subsystem of Gut microbiome atlas model msp_0604, a genome-scale metabolic model of Dorea sp. CAG:105 (metagenomic species pangenome msp_0604): 17 reactions.
The model file names no subsystems; reactions are grouped by the subsystem or pathway that their identifiers have in BiGG, VMH, KEGG or MetaCyc, so a group may be only a fragment of its pathway.

- 2 NAD + CoA + Mevalonic acid ⇌ 2 NADH + 2 H+ + HMG-CoA in the cytosol. (R)-Mevalonate:NAD+ oxidoreductase (CoA-acetylating) (EC 1.1.1.88), no gene assigned.
- ATP + Mevalonic acid → ADP + 5-phosphomevalonate in the cytosol. ATP:(R)-mevalonate 5-phosphotransferase (EC 2.7.1.36), no gene assigned.
- ATP + 5-phosphomevalonate ⇌ ADP + 5-diphosphomevalonate in the cytosol. ATP:(R)-5-phosphomevalonate phosphotransferase (EC 2.7.4.2), no gene assigned.
- ATP + 5-diphosphomevalonate → ADP + Phosphate + CO2 + Isopentenyldiphosphate in the cytosol. ATP:(R)-5-diphosphomevalonate carboxy-lyase (dehydrating) (EC 4.1.1.33), no gene assigned.
- Isopentenyldiphosphate ⇌ DMAPP in the cytosol. Isopentenyl-diphosphate delta3-delta2-isomerase (EC 5.3.3.2), no gene assigned.
- Isopentenyldiphosphate + DMAPP → PPi + Geranyldiphosphate in the cytosol. Dimethylallyl-diphosphate:isopentenyl-diphosphate (EC 2.5.1.1, 2.5.1.10, 2.5.1.29), no gene assigned.
- Isopentenyldiphosphate + Geranyldiphosphate → PPi + Farnesyldiphosphate in the cytosol. Geranyl-diphosphate:isopentenyl-diphosphate geranyltrans-transferase (EC 2.5.1.1, 2.5.1.10, 2.5.1.29), no gene assigned.
- Isopentenyldiphosphate + Farnesyldiphosphate → PPi + Geranylgeranyl diphosphate in the cytosol. trans,trans-Farnesyl-diphosphate:isopentenyl-diphosphate (EC 2.5.1.29), no gene assigned.
- 7 Isopentenyldiphosphate + Farnesyldiphosphate → 7 PPi + all trans Decaprenyl diphosphate in the cytosol. decaprenyl synthase (EC 2.5.1.91), no gene assigned.
- 7 Isopentenyldiphosphate + trans,trans,cis-Geranylgeranyl diphosphate → 7 PPi + Bactoprenyl diphosphate in the cytosol. di-trans,poly-cis-Decaprenyl-diphosphate:isopentenyl-diphosphate (EC 2.5.1.31), no gene assigned.
- CTP + 2-C-methyl-D-erythritol4-phosphate ⇌ PPi + 4--cytidine5-diphospho-2-C-methyl-D-erythritol in the cytosol. CTP: 2-C-Methyl-D-erythritol 4-phosphate cytidylyltransferase (EC 2.7.7.60), no gene assigned.
- ATP + 4--cytidine5-diphospho-2-C-methyl-D-erythritol ⇌ ADP + 2-phospho-4--cytidine5-diphospho-2-C-methyl-D-erythritol in the cytosol. ATP: 4-(Cytidine 5'-diphospho)-2-C-methyl-D-erythritol (EC 2.7.1.148), no gene assigned.
- CMP + 2-C-methyl-D-erythritol2-4-cyclodiphosphate → 2-phospho-4--cytidine5-diphospho-2-C-methyl-D-erythritol in the cytosol. 2-Phospho-4-(cytidine 5'-diphospho)-2-C-methyl-D-erythritol (EC 4.6.1.12), no gene assigned.
- NADP + 2-C-methyl-D-erythritol4-phosphate ⇌ NADPH + H+ + 1-deoxy-D-xylulose5-phosphate in the cytosol. 1-Deoxy-D-xylulose-5-phosphate isomeroreductase (EC 1.1.1.267), no gene assigned.
- 2-C-methyl-D-erythritol2-4-cyclodiphosphate + 2 Reducedferredoxin ⇌ H2O + 1-Hydroxy-2-methyl-2-butenyl 4-diphosphate + 2 Oxidizedferredoxin in the cytosol. (E)-4-hydroxy-3-methylbut-2-en-1-yl-diphosphate:oxidized ferredoxinoxidoreductase (hydrating) (EC 1.17.7.1), no gene assigned.
- NADPH + H+ + 1-Hydroxy-2-methyl-2-butenyl 4-diphosphate → H2O + NADP + Isopentenyldiphosphate in the cytosol. isopentenyl-diphosphate:NAD(P)+ oxidoreductase (EC 1.17.1.2), no gene assigned.
- NADH + H+ + 1-Hydroxy-2-methyl-2-butenyl 4-diphosphate → H2O + NAD + DMAPP in the cytosol. 1-hydroxy-2-methyl-2-(E)-butenyl 4-diphosphate reductase (dmpp) (EC 1.17.1.2), no gene assigned.

Subsystem: Terpenoid backbone biosynthesis